L-leucine biosynthesis in Deferribacter desulfuricans SSM1

Class: Amino-acid biosynthesis. Proteins placed by automatic annotation (unreviewed entries).

Sub-pathway: L-leucine from 3-methyl-2-oxobutanoate
Step 1 of 4: 2-isopropylmalate synthase (EC 2.3.3.13). Genes: leuA (DEFDS_1662, D3P8S8)
  3-methyl-2-oxobutanoate + acetyl-CoA + H2O = (2S)-2-isopropylmalate + CoA + H(+) [RHEA:21524]
Step 2 of 4: 3-isopropylmalate dehydratase (EC 4.2.1.33). Genes: leuD (DEFDS_0237, D3PAX5), leuC (DEFDS_0238, D3PAX6)
  (2R,3S)-3-isopropylmalate = (2S)-2-isopropylmalate [RHEA:32287]
Step 3 of 4: 3-isopropylmalate dehydrogenase (EC 1.1.1.85). Genes: leuB (DEFDS_0681, D3PC38)
  (2R,3S)-3-isopropylmalate + NAD(+) = 4-methyl-2-oxopentanoate + CO2 + NADH [RHEA:32271]
Step 4 of 4: branched-chain-amino-acid transaminase (EC 2.6.1.42). Genes: ilvE (DEFDS_1968, D3P9M9)
  L-isoleucine + 2-oxoglutarate = (S)-3-methyl-2-oxopentanoate + L-glutamate [RHEA:24801]
  L-leucine + 2-oxoglutarate = 4-methyl-2-oxopentanoate + L-glutamate [RHEA:18321]
  L-valine + 2-oxoglutarate = 3-methyl-2-oxobutanoate + L-glutamate [RHEA:24813]
